Wybutosine-tRNA(Phe) biosynthesis in Parastagonospora nodorum SN15

Class: tRNA modification. Proteins placed by automatic annotation (unreviewed entries).

Member: tRNA 4-demethylwyosine synthase (AdoMet-dependent) (EC 4.1.3.44). Genes: JI435_085100 (A0A7U2I0U2)
  N(1)-methylguanosine(37) in tRNA(Phe) + pyruvate + S-adenosyl-L-methionine = 4-demethylwyosine(37) in tRNA(Phe) + 5'-deoxyadenosine + L-methionine + CO2 + H2O [RHEA:36347]
Member: tRNA(Phe) [7-(3-amino-3-carboxypropyl)wyosine(37)-O]-methyltransferase (EC 2.1.1.290); tRNA(Phe) {7-[3-amino-3-(methoxycarbonyl)propyl]wyosine(37)-N}-methoxycarbonyltransferase (EC 2.3.1.231). Genes: JI435_140360 (A0A7U2F254)
  7-[(3S)-3-amino-3-carboxypropyl]wyosine(37) in tRNA(Phe) + S-adenosyl-L-methionine = 7-[(3S)-(3-amino-3-methoxycarbonyl)propyl]wyosine(37) in tRNA(Phe) + S-adenosyl-L-homocysteine [RHEA:36903]
  7-[(3S)-(3-amino-3-methoxycarbonyl)propyl]wyosine(37) in tRNA(Phe) + S-adenosyl-L-methionine + CO2 = wybutosine(37) in tRNA(Phe) + S-adenosyl-L-homocysteine + 2 H(+) [RHEA:37119]
